Organism: Pontibacterium sinense. Proteins placed by automatic annotation (unreviewed entries).

Sub-pathway: L-homoserine from L-aspartate
Step 1 of 3: aspartate kinase (EC 2.7.2.4). Genes: IOQ59_02240 (A0A8J7K8W9)
  L-aspartate + ATP = 4-phospho-L-aspartate + ADP [RHEA:23776]
Step 2 of 3: aspartate-semialdehyde dehydrogenase (EC 1.2.1.11). Genes: asd (IOQ59_02930, A0A8J7F8M0), asd (IOQ59_02935, A0A8J7JXD3)
  L-aspartate 4-semialdehyde + phosphate + NADP(+) = 4-phospho-L-aspartate + NADPH + H(+) [RHEA:24284]
Step 3 of 3: homoserine dehydrogenase (EC 1.1.1.3). Genes: IOQ59_01715 (A0A8J7K8R8)
  L-homoserine + NAD(+) = L-aspartate 4-semialdehyde + NADH + H(+) [RHEA:15757]

Sub-pathway: O-succinyl-L-homoserine from L-homoserine
Step 1 of 1: homoserine O-succinyltransferase (EC 2.3.1.46). Genes: metA (IOQ59_00035, A0A8J7F999), metXS (IOQ59_00835, A0A8J7FA26)
  L-homoserine + succinyl-CoA = O-succinyl-L-homoserine + CoA [RHEA:22008]

Sub-pathway: L-homocysteine from O-succinyl-L-homoserine
Step 1 of 1. Genes: metZ (IOQ59_02995, A0A8J7FRU4)
  O-succinyl-L-homoserine + hydrogen sulfide = L-homocysteine + succinate [RHEA:27826]

Sub-pathway: L-methionine from L-homocysteine (MetH route)
Step 1 of 1: methionine synthase (EC 2.1.1.13). Genes: metH (IOQ59_16075, A0A8J7JZG9)
  (6S)-5-methyl-5,6,7,8-tetrahydrofolate + L-homocysteine = (6S)-5,6,7,8-tetrahydrofolate + L-methionine [RHEA:11172]

Pathway: L-methionine biosynthesis via de novo pathway (amino-acid biosynthesis) in Pontibacterium sinense.
